Pathway: Bacterial secretion system - Gleimia hominis
KEGG pathway ghm03070
Organism: Gleimia hominis (Prokaryotes > Bacteria > Actinomycetota > Gleimia)
The steps and any description are KEGG's general ones. This genome's genes are matched to them by orthology.
Class: Environmental Information Processing > Membrane transport

Gram-negative bacteria secrete a wide range of proteins whose functions include biogenesis of organelles, such as pilli and flagella, nutrient acquisition, virulence, and efflux of drugs and other toxins. Six distinct secretion systems have been shown to mediate protein export through the inner and outer membranes of Gram-negative bacteria. These pathways are highly conserved throughout the Gram-negative bacterial species. In Gram-positive bacteria, secreted proteins are commonly translocated across the single membrane by the Sec pathway or the two-arginine (Tat) pathway.

## Genes
secD (CJ187_003435): protein translocase subunit SecD [K03072]
secF (CJ187_003430): protein translocase subunit SecF [K03074]
secE (CJ187_000425): preprotein translocase subunit SecE [K03073]
secG (CJ187_002955): preprotein translocase subunit SecG [K03075]
secY (CJ187_000595): preprotein translocase subunit SecY [K03076]
yidC (CJ187_007735): membrane protein insertase YidC [K03217]
secA (CJ187_001545): preprotein translocase subunit SecA [K03070; EC 7.4.2.8]
ftsY (CJ187_004620): signal recognition particle-docking protein FtsY [K03110]
ffh (CJ187_004615): signal recognition particle protein [K03106; EC 3.6.5.4]
tatA (CJ187_003235): twin-arginine translocase TatA/TatE family subunit [K03116]
tatC (CJ187_003230): twin-arginine translocase subunit TatC [K03118]

## Compounds on the reference map, across all species
ATP
